Lipopolysaccharide biosynthesis in Serratia odorifera DSM 4582

Class: Bacterial outer membrane biogenesis. Proteins placed by automatic annotation (unreviewed entries).

Member: 3-deoxy-manno-octulosonate-8-phosphatase (EC 3.1.3.45). Genes: kdsC (HMPREF0758_1855, D4E181)
  3-deoxy-alpha-D-manno-2-octulosonate-8-phosphate + H2O = 3-deoxy-alpha-D-manno-oct-2-ulosonate + phosphate [RHEA:11500]
Member: 3-deoxy-8-phosphooctulonate synthase (EC 2.5.1.55). Genes: kdsA (HMPREF0758_3396, D4E5E6)
  D-arabinose 5-phosphate + phosphoenolpyruvate + H2O = 3-deoxy-alpha-D-manno-2-octulosonate-8-phosphate + phosphate [RHEA:14053]
Member: UDP-4-amino-4-deoxy-L-arabinose aminotransferase (EC 2.6.1.87). Genes: arnB (HMPREF0758_3972, D4E722)
  UDP-4-amino-4-deoxy-beta-L-arabinose + 2-oxoglutarate = UDP-beta-L-threo-pentopyranos-4-ulose + L-glutamate [RHEA:24710]
Member: undecaprenyl-phosphate 4-deoxy-4-formamido-L-arabinose transferase (EC 2.4.2.53). Genes: arnC (HMPREF0758_3971, D4E721)
  UDP-4-deoxy-4-formamido-beta-L-arabinose + di-trans,octa-cis-undecaprenyl phosphate = 4-deoxy-4-formamido-alpha-L-arabinopyranosyl di-trans,octa-cis-undecaprenyl phosphate + UDP [RHEA:27722]
Member: 4-deoxy-4-formamido-L-arabinose-phosphoundecaprenol deformylase (EC 3.5.1.n3). Genes: pbgP (HMPREF0758_3968, D4E718)
  4-deoxy-4-formamido-alpha-L-arabinopyranosyl di-trans,octa-cis-undecaprenyl phosphate + H2O = 4-amino-4-deoxy-alpha-L-arabinopyranosyl di-trans,octa-cis-undecaprenyl phosphate + formate [RHEA:27734]
Member: Kdo2-lipid IVA acyltransferase (EC 2.3.1.241). Genes: lpxL (HMPREF0758_4209, D4E7Q9)
  an alpha-Kdo-(2->4)-alpha-Kdo-(2->6)-lipid IVA + a fatty acyl-[ACP] = an alpha-Kdo-(2->4)-alpha-Kdo-(2->6)-(acyl)-lipid IVA + holo-[ACP] [RHEA:69396]
Member: acyl-Kdo2-lipid IVA acyltransferase (EC 2.3.1.243). Genes: msbB (HMPREF0758_3434, D4E5I4)
  an alpha-Kdo-(2->4)-alpha-Kdo-(2->6)-(acyl)-lipid IVA + a fatty acyl-[ACP] = an alpha-Kdo-(2->4)-alpha-Kdo-(2->6)-lipid A + holo-[ACP] [RHEA:69400]
Member: Kdo2-lipid IVA palmitoleoyltransferase (EC 2.3.1.242). Genes: lpxL (HMPREF0758_1802, D4E128)
  an alpha-Kdo-(2->4)-alpha-Kdo-(2->6)-lipid IVA + a fatty acyl-[ACP] = an acyl-alpha-Kdo-(2->4)-alpha-Kdo-(2->6)-lipid IVA + holo-[ACP] [RHEA:74287]
Member: Kdo2-lipid A phosphotransferase (EC 2.7.4.29). Genes: pgpB (HMPREF0758_2874, D4E3X4)
  an alpha-Kdo-(2->4)-alpha-Kdo-(2->6)-lipid A + di-trans,octa-cis-undecaprenyl diphosphate = an alpha-D-Kdo-(2->4)-alpha-D-Kdo-(2->6)-lipid A 1-diphosphate + di-trans,octa-cis-undecaprenyl phosphate [RHEA:74291]
Other members. Genes: arnF (HMPREF0758_3965, D4E715), arnE (HMPREF0758_3966, D4E716)
